A KEGG organism pathway
Organism: Capnocytophaga gingivalis (Prokaryotes > Bacteria > Bacteroidota > Capnocytophaga)
Derived from the reference map by orthology, which does not show that the pathway is active here.

Interactions and regulation (reference wiring, genes placed by orthology):
Key: -> activation, -| inhibition, => induced expression, =| repressed expression, --- binding, -+- dissociation, ..> indirect effect, -/- lost interaction, ... state change.
beta-Lactam antibiotics -| CGC50_13305 [mrcA]; mrdA; CGC50_05625 [ftsI]; the complex of CGC50_08450 [acrA]/CGC50_09385 [acrA] + CGC50_09805 [tolC] group (CGC50_09805 [tolC], CGC50_05465 [tolC], CGC50_06315 [tolC], CGC50_08485 [oprM])

Genes:
CGC50_02710: beta-N-acetylglucosaminidase [K01207; EC 3.2.1.52]
CGC50_08450: efflux transporter periplasmic adaptor subunit [K03585]
CGC50_09385: efflux transporter periplasmic adaptor subunit [K03585]
CGC50_08485: hypothetical protein [K18139]
CGC50_09805: transporter [K12340]
CGC50_05465: transporter [K12340]
CGC50_06315: transporter [K12340]
CGC50_13305: penicillin-binding protein [K05366; EC 2.4.99.28, 3.4.16.4]
mrdA (CGC50_13285): penicillin-binding protein 2 [K05515; EC 3.4.16.4]
CGC50_05625: penicillin-binding protein [K03587; EC 3.4.16.4]

The pathway described above: beta-Lactam resistance - Capnocytophaga gingivalis
KEGG pathway cgh01501
Class: Human Diseases > Drug resistance: antimicrobial
